Protein biosynthesis > organelle machinery > mitochondrial ribosome > large ribosomal subunit proteome > component mtRPL4
Panicum hallii, MapMan bin assignment (PLAZA 5.0)

Identifier: 17.7.1.1.5
Parent bin: Protein biosynthesis > organelle machinery > mitochondrial ribosome > large ribosomal subunit proteome

Genes assigned to this bin (1):
- Pahal.9G160600
